MapMan bin: RNA processing > RNA homeostasis > NMD Nonsense-Mediated Decay > co-effector protein (UPF2)
Species: Lotus japonicus
Database: MapMan bin assignment (MapMan store resource 543)
Identifier: 16.4.6.4
Parent bin: RNA processing > RNA homeostasis > NMD Nonsense-Mediated Decay

Genes assigned to this bin (1):
- lotjagi6g1v0212500
